Acetoin degradation in Streptomyces cacaoi

Class: Ketone degradation. Proteins placed by automatic annotation (unreviewed entries).

Other members. Genes: SCA03_69430 (A0A4Y3R9P9)
